N(7)-methylguanine-tRNA biosynthesis in Pavo cristatus

Class: tRNA modification. Proteins placed by automatic annotation (unreviewed entries).

Other members. Genes: ENSPSTG00000003797.1 (A0A8C9ESU9)
